Organism: Acinetobacter parvus DSM 16617 = CIP 108168. Proteins placed by automatic annotation (unreviewed entries).

Other members. Genes: efp (F988_01445, N8QCB6)

Pathway: polypeptide chain elongation (protein biosynthesis) in Acinetobacter parvus DSM 16617 = CIP 108168.
